A KEGG organism pathway
Organism: Denitrovibrio acetiphilus (Prokaryotes > Bacteria > Deferribacterota > Denitrovibrio)
Derived from the reference map by orthology, which does not show that the pathway is active here.

Reaction sequence 1
1) alpha-D-Glucose => alpha-D-Glucose 6-phosphate. ATP + alpha-D-Glucose <=> ADP + alpha-D-Glucose 6-phosphate (R01786, EC 2.7.1.2). Catalysed by glucokinase: Dacet_2223.
2) alpha-D-Glucose 6-phosphate <=> D-Fructose 6-phosphate (R13199, EC 5.3.1.9). Catalysed by glucose-6-phosphate isomerase: Dacet_1293.
3) D-Fructose 6-phosphate => D-Fructose 1,6-bisphosphate. ATP + D-Fructose 6-phosphate <=> ADP + D-Fructose 1,6-bisphosphate (R00756, EC 2.7.1.11). Catalysed by 6-phosphofructokinase 1: Dacet_1153.
4) D-Fructose 1,6-bisphosphate <=> Glycerone phosphate + D-Glyceraldehyde 3-phosphate (R01068, EC 4.1.2.13). Catalysed by fructose-bisphosphate aldolase, class II: Dacet_2524.
5) Glycerone phosphate <=> D-Glyceraldehyde 3-phosphate. D-Glyceraldehyde 3-phosphate <=> Glycerone phosphate (R01015, EC 5.3.1.1). Catalysed by triosephosphate isomerase (TIM): Dacet_2978.
6) D-Glyceraldehyde 3-phosphate <=> 3-Phospho-D-glyceroyl phosphate. D-Glyceraldehyde 3-phosphate + Orthophosphate + NAD+ <=> 3-Phospho-D-glyceroyl phosphate + NADH + H+ (R01061, EC 1.2.1.12). Catalysed by glyceraldehyde 3-phosphate dehydrogenase (phosphorylating): Dacet_0263, Dacet_2917, Dacet_1563.
7) 3-Phospho-D-glyceroyl phosphate <=> 3-Phospho-D-glycerate. ATP + 3-Phospho-D-glycerate <=> ADP + 3-Phospho-D-glyceroyl phosphate (R01512, EC 2.7.2.3). Catalysed by phosphoglycerate kinase: Dacet_2916.
8) 3-Phospho-D-glycerate <=> 2-Phospho-D-glycerate. 2-Phospho-D-glycerate <=> 3-Phospho-D-glycerate (R01518, EC 5.4.2.12). Catalysed by 2,3-bisphosphoglycerate-independent phosphoglycerate mutase: Dacet_2920; 2,3-bisphosphoglycerate-independent phosphoglycerate mutase: Dacet_1418.
9) 2-Phospho-D-glycerate <=> Phosphoenolpyruvate. 2-Phospho-D-glycerate <=> Phosphoenolpyruvate + H2O (R00658, EC 4.2.1.11). Catalysed by enolase 1/2/3: Dacet_0748.
10) Phosphoenolpyruvate => Pyruvate. ATP + Pyruvate <=> ADP + Phosphoenolpyruvate (R00200, EC 2.7.1.40). Catalysed by pyruvate kinase: Dacet_1057.

Reaction sequence 2
1) Oxaloacetate => Phosphoenolpyruvate. ATP + Oxaloacetate <=> ADP + Phosphoenolpyruvate + CO2 (R00341, EC 4.1.1.49). Catalysed by phosphoenolpyruvate carboxykinase (ATP): Dacet_0855.
2) Phosphoenolpyruvate <=> 2-Phospho-D-glycerate. Reaction R00658 (Dacet_0748), as in step 9 of reaction sequence 1.
3) 2-Phospho-D-glycerate <=> 3-Phospho-D-glycerate. Reaction R01518 (Dacet_2920, Dacet_1418), as in step 8 of reaction sequence 1.
4) 3-Phospho-D-glycerate <=> 3-Phospho-D-glyceroyl phosphate. Reaction R01512 (Dacet_2916), as in step 7 of reaction sequence 1.
5) 3-Phospho-D-glyceroyl phosphate <=> D-Glyceraldehyde 3-phosphate. Reaction R01061 (Dacet_0263, Dacet_2917, Dacet_1563), as in step 6 of reaction sequence 1.
6) D-Glyceraldehyde 3-phosphate <=> Glycerone phosphate. Reaction R01015 (Dacet_2978), as in step 5 of reaction sequence 1.
7) Glycerone phosphate + D-Glyceraldehyde 3-phosphate <=> D-Fructose 1,6-bisphosphate. Reaction R01068 (Dacet_2524), as in step 4 of reaction sequence 1.
8) D-Fructose 1,6-bisphosphate => D-Fructose 6-phosphate. D-Fructose 1,6-bisphosphate + H2O <=> D-Fructose 6-phosphate + Orthophosphate (R00762, EC 3.1.3.11). Catalysed by fructose-1,6-bisphosphatase I: Dacet_1522.

Further reactions
- Pyruvate <=> Acetyl-CoA. 2 Reduced ferredoxin + Acetyl-CoA + CO2 + 2 H+ <=> 2 Oxidized ferredoxin + Pyruvate + CoA (R01196, EC 1.2.7.1, 1.2.7.11). Catalysed by 2-oxoglutarate/2-oxoacid ferredoxin oxidoreductase subunit alpha: Dacet_2342, Dacet_1994; 2-oxoglutarate/2-oxoacid ferredoxin oxidoreductase subunit beta: Dacet_2341, Dacet_1993; pyruvate-ferredoxin/flavodoxin oxidoreductase: Dacet_1693.
- Enzyme N6-(dihydrolipoyl)lysine <=> Enzyme N6-(lipoyl)lysine. Enzyme N6-(dihydrolipoyl)lysine + NAD+ <=> Enzyme N6-(lipoyl)lysine + NADH + H+ (R07618, EC 1.8.1.4). Catalysed by dihydrolipoyl dehydrogenase: Dacet_1440.
- beta-D-Glucose => beta-D-Glucose 6-phosphate. ATP + beta-D-Glucose <=> ADP + beta-D-Glucose 6-phosphate (R01600, EC 2.7.1.2). Catalysed by glucokinase: Dacet_2223.
- alpha-D-Glucose 6-phosphate <=> beta-D-Glucose 6-phosphate (R02739, EC 5.3.1.9). Catalysed by glucose-6-phosphate isomerase: Dacet_1293.
- alpha-D-Glucose 6-phosphate <=> beta-D-Fructose 6-phosphate (R02740, EC 5.3.1.9). Catalysed by glucose-6-phosphate isomerase: Dacet_1293.
- Pyruvate <=> Phosphoenolpyruvate. ATP + Pyruvate + Orthophosphate <=> AMP + Phosphoenolpyruvate + Diphosphate (R00206, EC 2.7.9.1). Catalysed by pyruvate, orthophosphate dikinase: Dacet_2811.
- Acetate => Acetyl-CoA. ATP + Acetate + CoA <=> AMP + Diphosphate + Acetyl-CoA (R00235, EC 6.2.1.1). Catalysed by acetyl-CoA synthetase: Dacet_1247.
- D-Glucose 1-phosphate <=> alpha-D-Glucose 6-phosphate (R00959, EC 5.4.2.2). Catalysed by phosphomannomutase / phosphoglucomutase: Dacet_0873.

Compounds on the reference map, across all species
Pyruvate; Acetyl-CoA; D-Glucose; Acetate; Oxaloacetate; Thiamin diphosphate; Phosphoenolpyruvate; Acetaldehyde; D-Fructose 6-phosphate; D-Glucose 1-phosphate; Glycerone phosphate; D-Glyceraldehyde 3-phosphate; (S)-Lactate; 3-Phospho-D-glycerate; beta-D-Glucose; 3-Phospho-D-glyceroyl phosphate; alpha-D-Glucose; D-Fructose 1,6-bisphosphate; Ethanol; 2-Phospho-D-glycerate; alpha-D-Glucose 6-phosphate; 2,3-Bisphospho-D-glycerate; beta-D-Glucose 6-phosphate; Salicin; 2-(alpha-Hydroxyethyl)thiamine diphosphate; Arbutin; Arbutin 6-phosphate; Salicin 6-phosphate; Enzyme N6-(lipoyl)lysine; Enzyme N6-(dihydrolipoyl)lysine; [Dihydrolipoyllysine-residue acetyltransferase] S-acetyldihydrolipoyllysine

Name of this pathway: Glycolysis / Gluconeogenesis - Denitrovibrio acetiphilus
KEGG pathway dap00010
Class: Metabolism > Carbohydrate metabolism

Glycolysis is the process of converting glucose into pyruvate and generating small amounts of ATP (energy) and NADH (reducing power). It is a central pathway that produces important precursor metabolites: six-carbon compounds of glucose-6P and fructose-6P and three-carbon compounds of glycerone-P, glyceraldehyde-3P, glycerate-3P, phosphoenolpyruvate, and pyruvate. Acetyl-CoA, another important precursor metabolite, is produced by oxidative decarboxylation of pyruvate. When the enzyme genes of this pathway are examined in completely sequenced genomes, the reaction steps of three-carbon compounds from glycerone-P to pyruvate form a conserved core module, which is found in almost all organisms and which sometimes contains operon structures in bacterial genomes. Gluconeogenesis is a synthesis pathway of glucose from noncarbohydrate precursors. It is essentially a reversal of glycolysis with minor variations of alternative paths.

Modules complete in this genome
- Glycolysis, core module involving three-carbon compounds (M00002)
- Gluconeogenesis, oxaloacetate => fructose-6P (M00003)
- Glycolysis (Embden-Meyerhof pathway), glucose => pyruvate (M00001)
- Pyruvate oxidation, pyruvate => acetyl-CoA (M00307)

Related pathways
- Citrate cycle (TCA cycle); Pentose phosphate pathway; Starch and sucrose metabolism; Pyruvate metabolism; Propanoate metabolism; Carbon fixation by Calvin cycle
